Urea cycle in Formosimonas limnophila

Class: Nitrogen metabolism. Proteins placed by automatic annotation (unreviewed entries).

Sub-pathway: L-ornithine and urea from L-arginine
Step 1 of 1: arginase (EC 3.5.3.1). Genes: GCM10009007_05440 (A0A8J3FXV0)
  L-arginine + H2O = urea + L-ornithine [RHEA:20569]
